# Valine, leucine and isoleucine biosynthesis - Leptotrichia mesophila
KEGG pathway lmes00290
Organism: Leptotrichia mesophila (Prokaryotes > Bacteria > Fusobacteriota > Leptotrichia)
Derived from the reference map by orthology, which does not show that the pathway is active here.
Only part of this genome's gene assignments is listed here.
Class: Metabolism > Amino acid metabolism

Valine/isoleucine biosynthesis, pyruvate => valine / 2-oxobutanoate => isoleucine (module M00019, complete in this genome):
1) Pyruvate => (S)-2-Acetolactate. (S)-2-Acetolactate + CO2 <=> 2 Pyruvate (R00226, EC 2.2.1.6). Catalysed by acetolactate synthase I/II/III large subunit: ilvB (AB8B23_06890); acetolactate synthase I/III small subunit: ilvN (AB8B23_06885).
2) (S)-2-Acetolactate <=> 3-Hydroxy-3-methyl-2-oxobutanoic acid (R05071, EC 1.1.1.86). Catalysed by ketol-acid reductoisomerase: ilvC (AB8B23_06645).
3) 3-Hydroxy-3-methyl-2-oxobutanoic acid <=> (R)-2,3-Dihydroxy-3-methylbutanoate. (R)-2,3-Dihydroxy-3-methylbutanoate + NADP+ <=> 3-Hydroxy-3-methyl-2-oxobutanoic acid + NADPH + H+ (R04440, EC 1.1.1.86). Catalysed by ketol-acid reductoisomerase: ilvC.
- Alternative to steps 2-3: (S)-2-Acetolactate => (R)-2,3-Dihydroxy-3-methylbutanoate. (R)-2,3-Dihydroxy-3-methylbutanoate + NADP+ <=> (S)-2-Acetolactate + NADPH + H+ (R04439, EC 1.1.1.86). Catalysed by ketol-acid reductoisomerase: ilvC.
4) (R)-2,3-Dihydroxy-3-methylbutanoate => 3-Methyl-2-oxobutanoic acid. (R)-2,3-Dihydroxy-3-methylbutanoate <=> 3-Methyl-2-oxobutanoic acid + H2O (R04441, EC 4.2.1.9). Catalysed by dihydroxy-acid dehydratase: ilvD (AB8B23_06905).
5) 3-Methyl-2-oxobutanoic acid => L-Valine. L-Valine + 2-Oxoglutarate <=> 3-Methyl-2-oxobutanoic acid + L-Glutamate (R01214, EC 2.6.1.42). Catalysed by branched-chain amino acid aminotransferase: AB8B23_10175.
6) New starting compound: 2-Oxobutanoate => (S)-2-Aceto-2-hydroxybutanoate. Pyruvate + 2-Oxobutanoate <=> (S)-2-Aceto-2-hydroxybutanoate + CO2 (R08648, EC 2.2.1.6). Catalysed by acetolactate synthase I/II/III large subunit: ilvB; acetolactate synthase I/III small subunit: ilvN.
7) (S)-2-Aceto-2-hydroxybutanoate <=> (R)-3-Hydroxy-3-methyl-2-oxopentanoate (R05069, EC 1.1.1.86). Catalysed by ketol-acid reductoisomerase: ilvC.
8) (R)-3-Hydroxy-3-methyl-2-oxopentanoate <=> (R)-2,3-Dihydroxy-3-methylpentanoate. (R)-2,3-Dihydroxy-3-methylpentanoate + NADP+ <=> (R)-3-Hydroxy-3-methyl-2-oxopentanoate + NADPH + H+ (R05068, EC 1.1.1.86). Catalysed by ketol-acid reductoisomerase: ilvC.
9) (R)-2,3-Dihydroxy-3-methylpentanoate => (S)-3-Methyl-2-oxopentanoic acid. (R)-2,3-Dihydroxy-3-methylpentanoate <=> (S)-3-Methyl-2-oxopentanoic acid + H2O (R05070, EC 4.2.1.9). Catalysed by dihydroxy-acid dehydratase: ilvD.
10) (S)-3-Methyl-2-oxopentanoic acid => L-Isoleucine. L-Isoleucine + 2-Oxoglutarate <=> (S)-3-Methyl-2-oxopentanoic acid + L-Glutamate (R02199, EC 2.6.1.42). Catalysed by branched-chain amino acid aminotransferase: AB8B23_10175.

Leucine biosynthesis, 2-oxoisovalerate => 2-oxoisocaproate (module M00432, complete in this genome):
1) 3-Methyl-2-oxobutanoic acid + Acetyl-CoA => alpha-Isopropylmalate. alpha-Isopropylmalate + CoA <=> Acetyl-CoA + 3-Methyl-2-oxobutanoic acid + H2O (R01213, EC 2.3.3.13). Catalysed by 2-isopropylmalate synthase: AB8B23_06870.
2) alpha-Isopropylmalate <=> (2R,3S)-3-Isopropylmalate. alpha-Isopropylmalate <=> 2-Isopropylmaleate + H2O (R03968, EC 4.2.1.33). Catalysed by 3-isopropylmalate/(R)-2-methylmalate dehydratase large subunit: leuC (AB8B23_06760); 3-isopropylmalate/(R)-2-methylmalate dehydratase small subunit: leuD (AB8B23_06750). Then: (2R,3S)-3-Isopropylmalate <=> 2-Isopropylmaleate + H2O (R04001, EC 4.2.1.33). Catalysed by 3-isopropylmalate/(R)-2-methylmalate dehydratase large subunit: leuC; 3-isopropylmalate/(R)-2-methylmalate dehydratase small subunit: leuD.
3) (2R,3S)-3-Isopropylmalate => 4-Methyl-2-oxopentanoate. (2R,3S)-3-Isopropylmalate + NAD+ <=> (2S)-2-Isopropyl-3-oxosuccinate + NADH + H+ (R04426, EC 1.1.1.85). Catalysed by 3-isopropylmalate dehydrogenase: leuB (AB8B23_06685). Then: 4-Methyl-2-oxopentanoate + CO2 <=> (2S)-2-Isopropyl-3-oxosuccinate (R01652). Non-enzymatic.

Isoleucine biosynthesis, pyruvate => 2-oxobutanoate (module M00535, partly present):
1) Pyruvate => (R)-2-Methylmalate. Reaction R07399.
2) (R)-2-Methylmalate => 2-Methylmaleate. (R)-2-Methylmalate <=> 2-Methylmaleate + H2O (R03896, EC 4.2.1.35). Catalysed by 3-isopropylmalate/(R)-2-methylmalate dehydratase large subunit: leuC; 3-isopropylmalate/(R)-2-methylmalate dehydratase small subunit: leuD.
3) 2-Methylmaleate => D-erythro-3-Methylmalate. 2-Methylmaleate + H2O <=> D-erythro-3-Methylmalate (R03898, EC 4.2.1.35). Catalysed by 3-isopropylmalate/(R)-2-methylmalate dehydratase large subunit: leuC; 3-isopropylmalate/(R)-2-methylmalate dehydratase small subunit: leuD.
4) D-erythro-3-Methylmalate => 2-Oxobutanoate. 2-Oxobutanoate + CO2 + NADH + H+ <=> D-erythro-3-Methylmalate + NAD+ (R00994, EC 1.1.1.85). Catalysed by 3-isopropylmalate dehydrogenase: leuB.

Further reactions:
- L-Threonine => 2-Oxobutanoate. L-Threonine <=> 2-Oxobutanoate + Ammonia (R00996, EC 4.3.1.19). Catalysed by threonine dehydratase: ilvA (AB8B23_06895).
- L-Leucine <=> 4-Methyl-2-oxopentanoate. L-Leucine + 2-Oxoglutarate <=> 4-Methyl-2-oxopentanoate + L-Glutamate (R01090, EC 2.6.1.42). Catalysed by branched-chain amino acid aminotransferase: AB8B23_10175.

Modules complete in this genome:
- Valine/isoleucine biosynthesis, pyruvate => valine / 2-oxobutanoate => isoleucine (M00019)
- Isoleucine biosynthesis, threonine => 2-oxobutanoate => isoleucine (M00570)
- Leucine biosynthesis, 2-oxoisovalerate => 2-oxoisocaproate (M00432)
